Organism: Caenorhabditis elegans

Inferred computationally, by protein orthology, from the curated human pathway; names of forms and residue numbers follow that pathway's proteins.

Steps:

Step 1: FGFR1-associated PI3K phosphorylates PIP2 to PIP3
ATP [cytosol] + PIP2 [plasma membrane] → ADP [cytosol] + PIP3 [plasma membrane]
Catalysed by: Activated FGFR1:p-FRS2:GRB2:GAB1:PI3K [plasma membrane], 1-phosphatidylinositol-4,5-bisphosphate 3-kinase activity (EC 2.7.1.153)
Where:
  PIP2 = 1-phosphatidyl-1D-myo-inositol 4,5-bisphosphate(5-)
  PIP3 = 1-phosphatidyl-1D-myo-inositol 3,4,5-trisphosphate(7-)
  Activated FGFR1:p-FRS2:GRB2:GAB1:PI3K = complex of age-1, Activated FGFR1:p-FRS2:GRB2:GAB1:PIK3R1
  Activated FGFR1:p-FRS2:GRB2:GAB1:PIK3R1 = complex of Activated FGFR1:p-FRS2, GRB2:GAB1:PIK3R1
  Activated FGFR1:p-FRS2 = complex of Activated FGFR1, phospho-rog-1 {O4'-phospho-L-tyrosine at 436, O4'-phospho-L-tyrosine at 196, O4'-phospho-L-tyrosine at 306, O4'-phospho-L-tyrosine at 349, O4'-phospho-L-tyrosine at 392, O4'-phospho-L-tyrosine at 471}
  Activated FGFR1 = any of Activated FGFR1b homodimer, Activated FGFR1c homodimer
  Activated FGFR1b homodimer = complex of p-8Y-FGFR1b dimer, 2 let-756(16-155), HS
  p-8Y-FGFR1b dimer = complex of 2 p-8Y-FGFR1b (egl-15)
  p-8Y-FGFR1b (egl-15): with O4'-phospho-L-tyrosine at 463, O4'-phospho-L-tyrosine at 583, O4'-phospho-L-tyrosine at 585, O4'-phospho-L-tyrosine at 653, O4'-phospho-L-tyrosine at 654, O4'-phospho-L-tyrosine at 730, O4'-phospho-L-tyrosine at 766, O4'-phospho-L-tyrosine at 776
  HS = heparan sulfate
  Activated FGFR1c homodimer = complex of 2 FGFR1c-binding FGFs, HS, 2 p-8Y-FGFR1c (egl-15)
  FGFR1c-binding FGFs = any of let-756(16-155), egl-17
  p-8Y-FGFR1c (egl-15): with O4'-phospho-L-tyrosine at 463, O4'-phospho-L-tyrosine at 583, O4'-phospho-L-tyrosine at 585, O4'-phospho-L-tyrosine at 653, O4'-phospho-L-tyrosine at 654, O4'-phospho-L-tyrosine at 730, O4'-phospho-L-tyrosine at 766, O4'-phospho-L-tyrosine at 776
  GRB2:GAB1:PIK3R1 = complex of GRB2:GAB1, aap-1
  GRB2:GAB1 = complex of Ghost homologue of GAB1, sem-5
Evidence (PubMed): 11353842

Participating genes (7): aap-1, age-1, egl-15, egl-17, let-756, rog-1, sem-5

Name of the pathway: PI-3K cascade:FGFR1
Reactome R-CEL-5654689

Part of: Downstream signaling of activated FGFR1

Evidence (PubMed): 12089343, 15863030, 12558974, 11057895, 10918587